Organism: Mus musculus (translated from human by orthology)
Evidence: text mining, prediction, high-throughput screens or automatic expansion of pathway diagrams; not curated as such by hand

Text-mined or predicted regulation:
Transcription factors without a cited paper, each regulates transcription of [this gene product]: Atf2, Hhex, Pax6, Smad5, Stat5a [ReMap, DoRothEA confidence D]; Ctcf, E2f4, Ets1, Fos, Foxa1, Gata2, Gata3, Hnf4a, Mitf, Spi1, Stat1, Tfap2c, Tp53 [PAZAR, DoRothEA confidence D]; Esr1 [JASPAR, PAZAR, DoRothEA confidence C]; Tbp [ENCODE-proximal]

Target: Rpl37a
Identifier: P61514
Protein name: Large ribosomal subunit protein eL43